ABA biosynthesis and mediated signaling

Organism: Papaver somniferum
Source: Plant Reactome R-PSO-3899368

Inferred computationally, by protein orthology, from the curated rice pathway; names of forms and residue numbers follow that pathway's proteins.

Part of: Hormone signaling, transport, and metabolism
Sub-pathways:
- Abscisic acid biosynthesis
- Abscisic acid (ABA) mediated signaling

Participating genes (sub-pathways included) (17): C5167_011168, LOC113289649, LOC113298853, LOC113299053, LOC113299690, LOC113301054, LOC113304782, LOC113308389, LOC113308987, LOC113310256, LOC113312628, LOC113346852, LOC113347719, LOC113350451, LOC113355240, LOC113357002, LOC113357152